Organism: Lacipirellula parvula. Proteins placed by automatic annotation (unreviewed entries).

Sub-pathway: (S)-allantoin from urate
Step 1 of 3: factor independent urate hydroxylase (EC 1.7.3.3). Genes: PLANPX_2074 (A0A5K7X9A6)
  urate + O2 + H2O = 5-hydroxyisourate + H2O2 [RHEA:21368]

Pathway: urate degradation (purine metabolism) in Lacipirellula parvula.
